One subsystem of Path2Models BMID000000142642, a genome-scale metabolic model of Methylocystis sp. (strain SC2): 2 reactions and 3 genes.
The model assigns no subsystems; reactions are grouped by the KEGG pathway of their KEGG reaction, so a group may be only a fragment of its pathway. Arrows are two-way because the pipeline did not curate directions.

1. trans-2-Methyl-5-isopropylhexa-2,5-dienoyl-CoA hydro-lyase, EC 4.2.1.17
   3-Hydroxy-2,6-dimethyl-5-methylene-heptanoyl-CoA ⇌ trans-2-Methyl-5-isopropylhexa-2,5-dienoyl-CoA + H2O  (intracellular)
   Genes: BN69_1001 or BN69_3356 or BN69_3665

2. cis-2-Methyl-5-isopropylhexa-2,5-dienoyl-CoA hydro-lyase, EC 4.2.1.17
   3-Hydroxy-2,6-dimethyl-5-methylene-heptanoyl-CoA ⇌ cis-2-Methyl-5-isopropylhexa-2,5-dienoyl-CoA + H2O  (intracellular)
   Genes: BN69_1001 or BN69_3356 or BN69_3665

Subsystem: Limonene and pinene degradation